Organism: Blastococcus saxobsidens DD2. Proteins placed by automatic annotation (unreviewed entries).

Member. Genes: BLASA_2316 (H6RUQ3)
  a CDP-1,2-diacyl-sn-glycerol + 1D-myo-inositol 3-phosphate = a 1,2-diacyl-sn-glycero-3-phospho-(1D-myo-inositol-3-phosphate) + CMP + H(+) [RHEA:60504]
  1,2-di-(9Z-octadecenoyl)-sn-glycero-3-cytidine-5'-diphosphate + 1D-myo-inositol 3-phosphate = 1,2-di-(9Z-octadecenoyl)-sn-glycero-3-phospho-(1D-myo-inositol-3-phosphate) + CMP + H(+) [RHEA:61216]

Pathway: phosphatidylinositol phosphate biosynthesis (phospholipid metabolism) in Blastococcus saxobsidens DD2.
